Organism: Pantoea vagans. Proteins placed by automatic annotation (unreviewed entries).

Member: aconitate hydratase (EC 4.2.1.3); 2-methylisocitrate dehydratase (EC 4.2.1.99). Genes: LK04_15230 (A0A0U3VFV6)
  citrate = D-threo-isocitrate [RHEA:10336]
  (2S,3R)-3-hydroxybutane-1,2,3-tricarboxylate = 2-methyl-cis-aconitate + H2O [RHEA:17941]

Pathway: propanoate degradation (organic acid metabolism) in Pantoea vagans.
